Serine biosynthesis in Alkaliflexus Ai-910

Genome GCF_023674465.1 (Bacteroidota); 4 of 4 orthologous groups present.

- SerA, Phosphoglycerate dehydrogenase (COG0111; EC 1.1.1.95): M9189_RS00900 (WP_250724027.1, 374 aa), M9189_RS06740 (WP_250721923.1, 307 aa)
  (2R)-3-phosphoglycerate + NAD(+) = 3-phosphooxypyruvate + NADH + H(+)
- SerC, Phosphoserine aminotransferase (COG1932; EC 2.6.1.52): M9189_RS06735 (WP_250721922.1, 356 aa)
  (1) O-phospho-L-serine + 2-oxoglutarate = 3-phosphooxypyruvate + L-glutamate. (2) 4-(phosphooxy)-L-threonine + 2-oxoglutarate = (R)-3-hydroxy-2-oxo-4-phosphooxybutanoate + L-glutamate
- SerB, Phosphoserine phosphatase (COG0560; EC 3.1.3.3): M9189_RS04995 (WP_250725079.1, 408 aa)
  (1) O-phospho-L-serine + H2O = L-serine + phosphate. (2) O-phospho-D-serine + H2O = D-serine + phosphate
- GlyA, Glycine/serine hydroxymethyltransferase (COG0112; EC 2.1.2.1): M9189_RS04725 (WP_250725030.1, 426 aa)
  (6R)-5,10-methylene-5,6,7,8-tetrahydrofolate + glycine + H2O = (6S)-5,6,7,8-tetrahydrofolate + L-serine
